# Photosynthesis > photophosphorylation > photosystem II > assembly > assembly factor (HCF106)

Organism: Carica papaya
Source: MapMan bin assignment (PLAZA 5.0)

Genes assigned to this bin (1):
- Cpa.g.sc107.83

Identifier: 1.1.1.3.4
Parent bin: Photosynthesis > photophosphorylation > photosystem II > assembly
